Heme biosynthesis in Malacoplasma penetrans HF-2

Genome GCF_000011225.1 (Mycoplasmota); 3 of 14 orthologous groups present.

- GlnS, Glutamyl-tRNA synthetase (COG0008; EC 6.1.1.17): MYPE_RS05300 (WP_011077850.1, 487 aa)
- HemN, Coproporphyrinogen III oxidase, SAM-dependent (COG0635; EC 1.3.98.3): MYPE_RS02615 (WP_011077325.1, 351 aa)
- FldA, Protoporphyrinogen IX dehydrogenase (menaquionone) (COG0716; EC 1.3.5.3): MYPE_RS03515 (WP_011077499.1, 159 aa), MYPE_RS04690 (WP_011077732.1, 165 aa)
Not found in this genome: HemA (COG0373), HemL (COG0001), HemB (COG0113), HemC (COG0181), HemD (COG1587), HemE (COG0407), HemF (COG0408), HemY (COG1232), HemJ (COG1981), HemH (COG0276), CysG2 (COG1648)
